# Valine, leucine and isoleucine degradation - Castellaniella defragrans
KEGG pathway cdn00280
Organism: Castellaniella defragrans (Prokaryotes > Bacteria > Betaproteobacteria > Castellaniella)
Projected from a reference pathway through KEGG orthologs, so not all of it need apply to this organism.
Class: Metabolism > Amino acid metabolism

## Leucine degradation, leucine => acetoacetate + acetyl-CoA (module M00036, partly present)
1. L-Leucine <=> 4-Methyl-2-oxopentanoate. L-Leucine + 2-Oxoglutarate <=> 4-Methyl-2-oxopentanoate + L-Glutamate (R01090, EC 2.6.1.42). Catalysed by branched-chain amino acid aminotransferase: BN940_14476.
2. 4-Methyl-2-oxopentanoate + Enzyme N6-(lipoyl)lysine => [Dihydrolipoyllysine-residue (2-methylpropanoyl)transferase] S-(3-methylbutanoyl)dihydrolipoyllysine. 4-Methyl-2-oxopentanoate + Thiamin diphosphate <=> 3-Methyl-1-hydroxybutyl-ThPP + CO2 (R07601, EC 1.2.4.4). Catalysed by 2-oxoisovalerate dehydrogenase E1 component subunit alpha: BN940_11046; 2-oxoisovalerate dehydrogenase E1 component subunit beta: BN940_11041; 2-oxoisovalerate dehydrogenase E1 component: BN940_06741. Then: 3-Methyl-1-hydroxybutyl-ThPP + Enzyme N6-(lipoyl)lysine <=> [Dihydrolipoyllysine-residue (2-methylpropanoyl)transferase] S-(3-methylbutanoyl)dihydrolipoyllysine + Thiamin diphosphate (R07602, EC 1.2.4.4). Catalysed by 2-oxoisovalerate dehydrogenase E1 component subunit alpha: BN940_11046; 2-oxoisovalerate dehydrogenase E1 component subunit beta: BN940_11041; 2-oxoisovalerate dehydrogenase E1 component: BN940_06741.
3. [Dihydrolipoyllysine-residue (2-methylpropanoyl)transferase] S-(3-methylbutanoyl)dihydrolipoyllysine => 3-Methylbutanoyl-CoA + Enzyme N6-(dihydrolipoyl)lysine. 3-Methylbutanoyl-CoA + Enzyme N6-(dihydrolipoyl)lysine <=> CoA + [Dihydrolipoyllysine-residue (2-methylpropanoyl)transferase] S-(3-methylbutanoyl)dihydrolipoyllysine (R04097, EC 2.3.1.168). Catalysed by 2-oxoisovalerate dehydrogenase E2 component (dihydrolipoyl transacylase): BN940_11036.
4. Enzyme N6-(dihydrolipoyl)lysine => Enzyme N6-(lipoyl)lysine. Enzyme N6-(dihydrolipoyl)lysine + NAD+ <=> Enzyme N6-(lipoyl)lysine + NADH + H+ (R07618, EC 1.8.1.4). Catalysed by dihydrolipoyl dehydrogenase: BN940_06751, BN940_09801, BN940_09846, BN940_11031, BN940_13091.
5. From the product of step 3: 3-Methylbutanoyl-CoA => 3-Methylcrotonyl-CoA. 3-Methylbutanoyl-CoA + FAD <=> 3-Methylcrotonyl-CoA + FADH2 (R04095, EC 1.3.8.4, 1.3.8.7). Catalysed by acyl-CoA dehydrogenase: BN940_14066, BN940_14186; isovaleryl-CoA dehydrogenase: BN940_01516.
6. 3-Methylcrotonyl-CoA => 3-Methylglutaconyl-CoA. ATP + 3-Methylcrotonyl-CoA + HCO3- <=> ADP + Orthophosphate + 3-Methylglutaconyl-CoA (R04138, EC 6.4.1.4). Catalysed by 3-methylcrotonyl-CoA carboxylase alpha subunit: BN940_01496; 3-methylcrotonyl-CoA carboxylase beta subunit: BN940_01501.
7. 3-Methylglutaconyl-CoA <=> (S)-3-Hydroxy-3-methylglutaryl-CoA. Reaction R02085. No gene is listed for this step.
8. (S)-3-Hydroxy-3-methylglutaryl-CoA => Acetoacetate. (S)-3-Hydroxy-3-methylglutaryl-CoA <=> Acetyl-CoA + Acetoacetate (R01360, EC 4.1.3.4). Catalysed by hydroxymethylglutaryl-CoA lyase: BN940_03231.

## Further reactions
(S)-Methylmalonyl-CoA <=> (R)-Methylmalonyl-CoA. (R)-Methylmalonyl-CoA <=> (S)-Methylmalonyl-CoA (R02765, EC 5.1.99.1). Catalysed by methylmalonyl-CoA/ethylmalonyl-CoA epimerase: BN940_05621.
3-Methyl-2-oxobutanoic acid + Thiamin diphosphate => 2-Methyl-1-hydroxypropyl-ThPP. 3-Methyl-2-oxobutanoic acid + Thiamin diphosphate <=> 2-Methyl-1-hydroxypropyl-ThPP + CO2 (R07599, EC 1.2.4.4). Catalysed by 2-oxoisovalerate dehydrogenase E1 component subunit alpha: BN940_11046; 2-oxoisovalerate dehydrogenase E1 component subunit beta: BN940_11041; 2-oxoisovalerate dehydrogenase E1 component: BN940_06741.
2-Methyl-1-hydroxypropyl-ThPP + Enzyme N6-(lipoyl)lysine <=> [Dihydrolipoyllysine-residue (2-methylpropanoyl)transferase] S-(2-methylpropanoyl)dihydrolipoyllysine + Thiamin diphosphate (R07600, EC 1.2.4.4). Catalysed by 2-oxoisovalerate dehydrogenase E1 component subunit alpha: BN940_11046; 2-oxoisovalerate dehydrogenase E1 component subunit beta: BN940_11041; 2-oxoisovalerate dehydrogenase E1 component: BN940_06741.
(S)-3-Methyl-2-oxopentanoic acid + Thiamin diphosphate => 2-Methyl-1-hydroxybutyl-ThPP. (S)-3-Methyl-2-oxopentanoic acid + Thiamin diphosphate <=> 2-Methyl-1-hydroxybutyl-ThPP + CO2 (R07603, EC 1.2.4.4). Catalysed by 2-oxoisovalerate dehydrogenase E1 component subunit alpha: BN940_11046; 2-oxoisovalerate dehydrogenase E1 component subunit beta: BN940_11041; 2-oxoisovalerate dehydrogenase E1 component: BN940_06741.
Enzyme N6-(lipoyl)lysine + 2-Methyl-1-hydroxybutyl-ThPP => [Dihydrolipoyllysine-residue (2-methylpropanoyl)transferase] S-(2-methylbutanoyl)dihydrolipoyllysine + Thiamin diphosphate. 2-Methyl-1-hydroxybutyl-ThPP + Enzyme N6-(lipoyl)lysine <=> [Dihydrolipoyllysine-residue (2-methylpropanoyl)transferase] S-(2-methylbutanoyl)dihydrolipoyllysine + Thiamin diphosphate (R07604, EC 1.2.4.4). Catalysed by 2-oxoisovalerate dehydrogenase E1 component subunit alpha: BN940_11046; 2-oxoisovalerate dehydrogenase E1 component subunit beta: BN940_11041; 2-oxoisovalerate dehydrogenase E1 component: BN940_06741.
[Dihydrolipoyllysine-residue (2-methylpropanoyl)transferase] S-(2-methylbutanoyl)dihydrolipoyllysine => (S)-2-Methylbutanoyl-CoA + Enzyme N6-(dihydrolipoyl)lysine. (S)-2-Methylbutanoyl-CoA + Enzyme N6-(dihydrolipoyl)lysine <=> CoA + [Dihydrolipoyllysine-residue (2-methylpropanoyl)transferase] S-(2-methylbutanoyl)dihydrolipoyllysine (R03174, EC 2.3.1.168). Catalysed by 2-oxoisovalerate dehydrogenase E2 component (dihydrolipoyl transacylase): BN940_11036.
(S)-2-Methylbutanoyl-CoA => 2-Methylbut-2-enoyl-CoA. (S)-2-Methylbutanoyl-CoA + Acceptor <=> 2-Methylbut-2-enoyl-CoA + Reduced acceptor (R03172, EC 1.3.8.7). Catalysed by acyl-CoA dehydrogenase: BN940_14066, BN940_14186.
2-Methylbut-2-enoyl-CoA => (2S,3S)-3-Hydroxy-2-methylbutanoyl-CoA. (2S,3S)-3-Hydroxy-2-methylbutanoyl-CoA <=> 2-Methylbut-2-enoyl-CoA + H2O (R04204, EC 4.2.1.17). Catalysed by enoyl-CoA hydratase: BN940_17451; 3-hydroxyacyl-CoA dehydrogenase / enoyl-CoA hydratase / 3-hydroxybutyryl-CoA epimerase: BN940_00546, BN940_14026.
(2S,3S)-3-Hydroxy-2-methylbutanoyl-CoA <=> 2-Methylacetoacetyl-CoA. (2S,3S)-3-Hydroxy-2-methylbutanoyl-CoA + NAD+ <=> 2-Methylacetoacetyl-CoA + NADH + H+ (R04203, EC 1.1.1.35). Catalysed by 3-hydroxyacyl-CoA dehydrogenase / enoyl-CoA hydratase / 3-hydroxybutyryl-CoA epimerase: BN940_00546, BN940_14026.
2-Methylacetoacetyl-CoA => Propanoyl-CoA + Acetyl-CoA. Propanoyl-CoA + Acetyl-CoA <=> CoA + 2-Methylacetoacetyl-CoA (R00927, EC 2.3.1.16). Catalysed by acetyl-CoA acyltransferase: BN940_00191.
Acetyl-CoA <=> Acetoacetyl-CoA. 2 Acetyl-CoA <=> CoA + Acetoacetyl-CoA (R00238, EC 2.3.1.16, 2.3.1.9). Catalysed by acetyl-CoA C-acetyltransferase: BN940_00541, BN940_01506, BN940_08896, BN940_14231, BN940_14271; acetyl-CoA acyltransferase: BN940_00191.
[Dihydrolipoyllysine-residue (2-methylpropanoyl)transferase] S-(2-methylpropanoyl)dihydrolipoyllysine => 2-Methylpropanoyl-CoA + Enzyme N6-(dihydrolipoyl)lysine. 2-Methylpropanoyl-CoA + Enzyme N6-(dihydrolipoyl)lysine <=> CoA + [Dihydrolipoyllysine-residue (2-methylpropanoyl)transferase] S-(2-methylpropanoyl)dihydrolipoyllysine (R02662, EC 2.3.1.168). Catalysed by 2-oxoisovalerate dehydrogenase E2 component (dihydrolipoyl transacylase): BN940_11036.
2-Methylpropanoyl-CoA => 2-Methylprop-2-enoyl-CoA. 2-Methylpropanoyl-CoA + Acceptor <=> 2-Methylprop-2-enoyl-CoA + Reduced acceptor (R02661, EC 1.3.8.7). Catalysed by acyl-CoA dehydrogenase: BN940_14066, BN940_14186.
2-Methylprop-2-enoyl-CoA => (S)-3-Hydroxyisobutyryl-CoA. 2-Methylprop-2-enoyl-CoA + H2O <=> (S)-3-Hydroxyisobutyryl-CoA (R04224, EC 4.2.1.17). Catalysed by enoyl-CoA hydratase: BN940_17451; 3-hydroxyacyl-CoA dehydrogenase / enoyl-CoA hydratase / 3-hydroxybutyryl-CoA epimerase: BN940_00546, BN940_14026.
(S)-3-Hydroxyisobutyrate <=> (S)-Methylmalonate semialdehyde. (S)-3-Hydroxyisobutyrate + NAD+ <=> (S)-Methylmalonate semialdehyde + NADH + H+ (R05066, EC 1.1.1.31). Catalysed by 3-hydroxyisobutyrate dehydrogenase: BN940_10011, BN940_14301.
(S)-Methylmalonate semialdehyde => Methylmalonate. (S)-Methylmalonate semialdehyde + NAD+ + H2O <=> Methylmalonate + NADH + H+ (R03869, EC 1.2.1.3). Catalysed by aldehyde dehydrogenase (NAD+): BN940_01341.
Methylmalonate => (R)-Methylmalonyl-CoA. Methylmalonate + CoA + ATP <=> (R)-Methylmalonyl-CoA + AMP + Diphosphate (R03383, EC 6.2.1.-). Catalysed by malonyl-CoA/methylmalonyl-CoA synthetase: BN940_13866.
3-Methylcrotonyl-CoA <=> 3-Hydroxyisovaleryl-CoA. 3-Hydroxyisovaleryl-CoA <=> 3-Methylcrotonyl-CoA + H2O (R04137, EC 4.2.1.17). Catalysed by enoyl-CoA hydratase: BN940_17451; 3-hydroxyacyl-CoA dehydrogenase / enoyl-CoA hydratase / 3-hydroxybutyryl-CoA epimerase: BN940_00546, BN940_14026.
Acetoacetate <=> Acetoacetyl-CoA. Succinyl-CoA + Acetoacetate <=> Succinate + Acetoacetyl-CoA (R00410, EC 2.8.3.5). Catalysed by 3-oxoacid CoA-transferase subunit A: BN940_05681; 3-oxoacid CoA-transferase subunit B: BN940_05686.
Acetoacetate => Acetoacetyl-CoA. ATP + Acetoacetate + CoA <=> AMP + Diphosphate + Acetoacetyl-CoA (R01357, EC 6.2.1.16). Catalysed by acetoacetyl-CoA synthetase: BN940_14091.
L-Valine <=> 3-Methyl-2-oxobutanoic acid. L-Valine + 2-Oxoglutarate <=> 3-Methyl-2-oxobutanoic acid + L-Glutamate (R01214, EC 2.6.1.42). Catalysed by branched-chain amino acid aminotransferase: BN940_14476.
2-Methyl-3-oxopropanoate => Propanoyl-CoA. 2-Methyl-3-oxopropanoate + CoA + NAD+ <=> Propanoyl-CoA + CO2 + NADH + H+ (R00922, EC 1.2.1.27). Catalysed by malonate-semialdehyde dehydrogenase (acetylating) / methylmalonate-semialdehyde dehydrogenase: BN940_05516.
L-Isoleucine <=> (S)-3-Methyl-2-oxopentanoic acid. L-Isoleucine + 2-Oxoglutarate <=> (S)-3-Methyl-2-oxopentanoic acid + L-Glutamate (R02199, EC 2.6.1.42). Catalysed by branched-chain amino acid aminotransferase: BN940_14476.
L-3-Aminoisobutanoate <=> (S)-Methylmalonate semialdehyde. L-Alanine + (S)-Methylmalonate semialdehyde <=> Pyruvate + L-3-Aminoisobutanoate (R04187, EC 2.6.1.18). Catalysed by beta-alanine--pyruvate transaminase: BN940_06666.
